pentose phosphate pathway (oxidative branch) I

Organism: Zea mays CML322
Source: MaizeGDB_E2P2_CML322 E2P2 pathway table (computationally predicted pathway/genome database)

Steps:
1. D-glucopyranose 6-phosphate + NADP+ => 6-phospho D-glucono-1,5-lactone + NADPH + H+ (EC 1.1.1.49; GLU6PDEHYDROG-RXN)
   enzyme: glucose-6-phosphate dehydrogenase (NADP(+)), encoded by Zm00025ab020830, Zm00025ab081410, Zm00025ab258720, Zm00025ab410920, Zm00025ab436470
2. 6-phospho D-glucono-1,5-lactone + H2O => H+ + D-gluconate 6-phosphate (EC 3.1.1.31; 6PGLUCONOLACT-RXN)
   enzyme: 6-phosphogluconolactonase, encoded by Zm00025ab021050, Zm00025ab041530, Zm00025ab106790, Zm00025ab339310
3. D-gluconate 6-phosphate + NADP+ => D-ribulose 5-phosphate + CO2 + NADPH (EC 1.1.1.44; RXN-9952)
   enzyme: phosphogluconate dehydrogenase (NADP(+)-dependent, decarboxylating), encoded by Zm00025ab147160, Zm00025ab175840, Zm00025ab280000

Genes (12): Zm00025ab020830, Zm00025ab081410, Zm00025ab258720, Zm00025ab410920, Zm00025ab436470, Zm00025ab021050, Zm00025ab041530, Zm00025ab106790, Zm00025ab339310, Zm00025ab147160, Zm00025ab175840, Zm00025ab280000

Identifier: OXIDATIVEPENT-PWY
Pathway class: Pentose Phosphate Pathways
Linked pathways: D-ribulose 5-phosphate -> pentose phosphate pathway (non-oxidative branch); D-gluconate 6-phosphate -> Entner-Doudoroff shunt
Evidence in the reference record: experimental

Summary (from the reference record of this pathway):
General Information: The pentose phosphate pathway is an alternative way of oxidizing glucose. This oxidation is coupled with NADPH synthesis. The pathway has two primary reaction sequences: the pentose phosphate pathway (oxidative branch) I and the pentose phosphate pathway (non-oxidative branch). In the former (the branch represented here), β-D-glucose 6-phosphate is oxidized to D-ribulose 5-phosphate; this step is the source of reducing equivalents for biosynthesis reactions in the shape of NADPH. The subsequent non-oxidative portion represents a series of transaldolase and transketolase reactions, in which D-ribulose 5-phosphate is converted into β-D-fructofuranose 6-phosphate and D-glyceraldehyde 3-phosphate. As a result this pathway is a source of reducing power and is also important for the conversion of hexoses to pentoses. This pathway is usually understood to be cytosolic. However, it was shown in spinach that the complete set of pentose phosphate pathway enzymes could be found in the chloroplasts of leaf cells, whereas only enzymes covering the first two steps of the pathway could be found in the cytosol [PMID 12228497].
